Protein modification > phosphorylation > CMGC protein kinase superfamily > CDK protein kinase families > protein kinase (CDKF/CDK20)
Medicago truncatula, MapMan bin assignment (PLAZA 5.0)

Identifier: 18.4.3.1.6
Parent bin: Protein modification > phosphorylation > CMGC protein kinase superfamily > CDK protein kinase families

Genes assigned to this bin (2):
- Medtr6g087920
- Medtr8g103240
